MapMan bin: RNA biosynthesis > RNA polymerase II-dependent transcription > transcription co-activation > SAGA complex > HAT histone acetyltransferase module > component SGF29
Species: Medicago truncatula
Database: MapMan bin assignment (PLAZA 5.0)
Identifier: 15.3.4.3.1.4
Parent bin: RNA biosynthesis > RNA polymerase II-dependent transcription > transcription co-activation > SAGA complex > HAT histone acetyltransferase module

Genes assigned to this bin (3):
- Medtr7g033200
- Medtr7g033170
- Medtr3g063430
